Protein biosynthesis > organelle machinery > plastidial ribosome > large ribosomal subunit proteome > component psRPL3
Triticum aestivum, MapMan bin assignment (PLAZA 5.0)

Identifier: 17.7.2.1.3
Parent bin: Protein biosynthesis > organelle machinery > plastidial ribosome > large ribosomal subunit proteome

Genes assigned to this bin (3):
- LOC123132146 (50S ribosomal protein L3, chloroplastic)
- LOC123136179 (50S ribosomal protein L3, chloroplastic)
- LOC123143690 (50S ribosomal protein L3, chloroplastic)
